NAD biosynthesis in Pseudofrankia inefficax EuI1c

Genome GCF_000166135.1 (Actinomycetota); 7 of 9 orthologous groups present.

- NadB, Aspartate oxidase (COG0029; EC 1.4.3.16): FRAEUI1C_RS00870 (WP_041259907.1, 567 aa)
  L-aspartate + O2 = iminosuccinate + H2O2
- NadA, Quinolinate synthase (COG0379; EC 2.5.1.72): FRAEUI1C_RS08855 (WP_013422956.1, 396 aa)
  iminosuccinate + dihydroxyacetone phosphate = quinolinate + phosphate + 2 H2O + H(+)
- NadC, Nicotinate-nucleotide pyrophosphorylase (COG0157; EC 2.4.2.19): FRAEUI1C_RS00865 (WP_232425253.1, 325 aa)
  nicotinate beta-D-ribonucleotide + CO2 + diphosphate = quinolinate + 5-phospho-alpha-D-ribose 1-diphosphate + 2 H(+)
- PncB, Nicotinate phosphoribosyltransferase (COG1488; EC 6.3.4.21): FRAEUI1C_RS29090 (WP_157735076.1, 467 aa)
  5-phospho-alpha-D-ribose 1-diphosphate + nicotinate + ATP + H2O = nicotinate beta-D-ribonucleotide + ADP + phosphate + diphosphate
- NadD, Nicotinate mononucleotide adenylyltransferase (COG1057; EC 2.7.7.18): FRAEUI1C_RS09875 (WP_013423152.1, 212 aa)
  nicotinate beta-D-ribonucleotide + ATP + H(+) = deamido-NAD(+) + diphosphate
- NadE, NAD+ synthase (COG0171; EC 6.3.1.5): FRAEUI1C_RS08670 (WP_013422921.1, 597 aa)
  deamido-NAD(+) + NH4(+) + ATP = AMP + diphosphate + NAD(+) + H(+)
- PncC, Nicotinamide mononucleotide deamidase (COG1546; EC 3.5.1.42): FRAEUI1C_RS05660 (WP_013422324.1, 431 aa)
  beta-nicotinamide D-ribonucleotide + H2O = nicotinate beta-D-ribonucleotide + NH4(+)
Not found in this genome: NadR (COG1056), NadR3 (COG3172)
